# Nucleotide metabolism > purines > ribonucleotide (RN) anabolism > bifunctional 5-aminoimidazole-4-carboxamide RN transformylase and IMP cyclohydrolase

Organism: Cyanidioschyzon merolae
Source: MapMan bin assignment (Mercator4 X4, Ensembl Plants 39)

Genes assigned to this bin (1):
- CYME_CML194C (phosphoribosylaminoimidazolecarboxamide formyltransferase / IMP cyclohydrolase)

Identifier: 6.1.1.9
Parent bin: Nucleotide metabolism > purines > ribonucleotide (RN) anabolism
